L-leucine degradation in Cuculus canorus

Class: Amino-acid degradation. Proteins placed by automatic annotation (unreviewed entries).

Sub-pathway: (S)-3-hydroxy-3-methylglutaryl-CoA from 3-isovaleryl-CoA
Step 1 of 3: isovaleryl-CoA dehydrogenase (EC 1.3.8.4); short-chain acyl-CoA dehydrogenase (EC 1.3.8.1). Genes: N303_10021 (A0A091FVY5)
  3-methylbutanoyl-CoA + oxidized [electron-transfer flavoprotein] + H(+) = 3-methylbut-2-enoyl-CoA + reduced [electron-transfer flavoprotein] [RHEA:12276]
  butanoyl-CoA + oxidized [electron-transfer flavoprotein] + H(+) = (2E)-butenoyl-CoA + reduced [electron-transfer flavoprotein] [RHEA:24004]
  hexanoyl-CoA + oxidized [electron-transfer flavoprotein] + H(+) = (2E)-hexenoyl-CoA + reduced [electron-transfer flavoprotein] [RHEA:43464]
  pentanoyl-CoA + oxidized [electron-transfer flavoprotein] + H(+) = (2E)-pentenoyl-CoA + reduced [electron-transfer flavoprotein] [RHEA:43456]
Step 2 of 3: methylcrotonoyl-CoA carboxylase (EC 6.4.1.4). Genes: N303_09458 (A0A091H7Q5)
  3-methylbut-2-enoyl-CoA + hydrogencarbonate + ATP = 3-methyl-(2E)-glutaconyl-CoA + ADP + phosphate + H(+) [RHEA:13589]
